Organism: Polyporus arcularius HHB13444. Proteins placed by automatic annotation (unreviewed entries).

Sub-pathway: (S)-tetrahydrodipicolinate from L-aspartate
Step 2 of 4: aspartate-semialdehyde dehydrogenase (EC 1.2.1.11). Genes: K466DRAFT_593199 (A0A5C3PYG9)
  L-aspartate 4-semialdehyde + phosphate + NADP(+) = 4-phospho-L-aspartate + NADPH + H(+) [RHEA:24284]

Pathway: L-lysine biosynthesis via DAP pathway (amino-acid biosynthesis) in Polyporus arcularius HHB13444.
